L-proline biosynthesis in Streptococcus periodonticum

Class: Amino-acid biosynthesis. Proteins placed by automatic annotation (unreviewed entries).

Sub-pathway: L-glutamate 5-semialdehyde from L-glutamate
Step 1 of 2: glutamate 5-kinase (EC 2.7.2.11). Genes: proB (EHW89_03655, A0A3S9MQX4)
  L-glutamate + ATP = L-glutamyl 5-phosphate + ADP [RHEA:14877]
Step 2 of 2: glutamate-5-semialdehyde dehydrogenase (EC 1.2.1.41). Genes: proA (EHW89_03660, A0A3S9MR10)
  L-glutamate 5-semialdehyde + phosphate + NADP(+) = L-glutamyl 5-phosphate + NADPH + H(+) [RHEA:19541]

Sub-pathway: L-proline from L-glutamate 5-semialdehyde
Step 1 of 1: pyrroline-5-carboxylate reductase (EC 1.5.1.2). Genes: proC (EHW89_03665, A0A3S9MQW6)
  L-proline + NADP(+) = (S)-1-pyrroline-5-carboxylate + NADPH + 2 H(+) [RHEA:14109]
  L-proline + NAD(+) = (S)-1-pyrroline-5-carboxylate + NADH + 2 H(+) [RHEA:14105]
